A KEGG organism pathway
Organism: Thermococcus kodakarensis (Prokaryotes > Archaea > Methanobacteriota > Thermococcus)
Derived from the reference map by orthology, which does not show that the pathway is active here.

Genes
- TK1252: ssDNA-specific exonuclease [K07462; EC 3.1.-.-]
- TK1961: replication factor A complex [K07466]

Name of this pathway: Homologous recombination - Thermococcus kodakarensis
KEGG pathway tko03440
Class: Genetic Information Processing > Replication and repair
